Lipopolysaccharide biosynthesis in Tunturiibacter empetritectus

Class: Bacterial outer membrane biogenesis. Proteins placed by automatic annotation (unreviewed entries).

Member: 3-deoxy-8-phosphooctulonate synthase (EC 2.5.1.55). Genes: HDF08_000184 (A0A852V9P2)
  D-arabinose 5-phosphate + phosphoenolpyruvate + H2O = 3-deoxy-alpha-D-manno-2-octulosonate-8-phosphate + phosphate [RHEA:14053]
